Organism: Halomonas shengliensis. Proteins placed by automatic annotation (unreviewed entries).

Other members. Genes: SAMN04487957_104167 (A0A1H0HH01)

Pathway: nitrate reduction (assimilation) (nitrogen metabolism) in Halomonas shengliensis.
